One subsystem of Gut microbiome atlas model msp_0231, a genome-scale metabolic model of unclassified Erysipelotrichaceae (metagenomic species pangenome msp_0231): 20 reactions.
The model file names no subsystems; reactions are grouped by the subsystem or pathway that their identifiers have in BiGG, VMH, KEGG or MetaCyc, so a group may be only a fragment of its pathway.

1. ATP:L-aspartate 4-phosphotransferase, EC 2.7.2.4
   ATP + L-Aspartate + H+ ⇌ ADP + 4-Phospho-L-aspartate  (cytosol)

2. L-Aspartate-4-semialdehyde:NADP+ oxidoreductase (phosphorylating), EC 1.2.1.11
   NADP + Phosphate + L-Aspartate4-semialdehyde ⇌ NADPH + 4-Phospho-L-aspartate  (cytosol)

3. Sarcosine:oxygen oxidoreductase (demethylating), EC 1.5.3.1
   H2O + O2 + Sarcosine → H2O2 + Glycine + Formaldehyde  (cytosol)

4. Glycine:2-oxoglutarate aminotransferase, EC 2.6.1.4
   2-Oxoglutarate + Glycine ⇌ L-Glutamate + Glyoxalate  (cytosol)

5. 3-Phosphoserine:2-oxoglutarate aminotransferase, EC 2.6.1.52
   2-Oxoglutarate + phosphoserine ⇌ L-Glutamate + 3-Phosphonooxypyruvate  (cytosol)

6. L-2,4-diaminobutyrate:2-oxoglutarate 4-aminotransferase, EC 2.6.1.76
   L-Glutamate + L-Aspartate4-semialdehyde ⇌ 2-Oxoglutarate + L-2,4-Diaminobutyrate  (cytosol)

7. L-2,4-diaminobutanoate carboxy-lyase, EC 4.1.1.86
   H+ + L-2,4-Diaminobutyrate → CO2 + 1,3-Propanediamine  (cytosol)

8. 3-Phospho-D-glycerate:NAD+ 2-oxidoreductase, EC 1.1.1.95
   NADH + H+ + 3-Phosphonooxypyruvate → NAD + 3-Phosphoglycerate  (cytosol)

9. L-Serine:glyoxylate aminotransferase, EC 2.6.1.45
   Glyoxalate + L-Serine ⇌ Glycine + Hydroxypyruvate  (cytosol)

10. 5,10-Methylenetetrahydrofolate:glycine hydroxymethyltransferase, EC 2.1.2.1
   H2O + Glycine + 5-10-Methylenetetrahydrofolate ⇌ L-Serine + Tetrahydrofolate  (cytosol)

11. L-serine ammonia-lyase, EC 4.2.1.13, 4.3.1.15, 4.3.1.17, 4.3.1.19
   L-Serine → NH3 + Pyruvate  (cytosol)

12. L-Serine:pyruvate aminotransferase, EC 2.6.1.51
   Pyruvate + L-Serine ⇌ L-Alanine + Hydroxypyruvate  (cytosol)

13. D-Glycerate:NADP+ 2-oxidoreductase, EC 1.1.1.26, 1.1.1.29, 1.1.1.81
   NADH + H+ + Hydroxypyruvate → NAD + Glycerate  (cytosol)

14. D-Glycerate:NADP+ 2-oxidoreductase, EC 1.1.1.79, 1.1.1.81
   NADPH + H+ + Hydroxypyruvate → NADP + Glycerate  (cytosol)

15. L-Serine hydro-lyase (adding indoleglycerol-phosphate), EC 4.2.1.20
   L-Serine + Indoleglycerol phosphate → H2O + L-Tryptophan + Glyceraldehyde3-phosphate  (cytosol)

16. L-Cystathionine Lysteine-lyase (deaminating), EC 4.4.1.1
   H2O + Cystathionine ⇌ NH3 + L-Cysteine + 2-Oxobutyrate  (cytosol)

17. ATP:L-homoserine O-phosphotransferase, EC 2.7.1.39
   ATP + L-Homoserine → ADP + O-Phospho-L-homoserine  (cytosol)

18. O-Phospho-L-homoserine phospho-lyase (adding water), EC 4.2.3.1, 4.2.99.2
   H2O + O-Phospho-L-homoserine → Phosphate + H+ + L-Threonine  (cytosol)

19. L-threonine ammonia-lyase, EC 4.3.1.19
   L-Threonine → NH3 + 2-Oxobutyrate  (cytosol)

20. dihydrolipoylprotein:NAD+ oxidoreductase, EC 1.8.1.4
   NAD + Dihydrolipolprotein ⇌ NADH + H+ + Lipoylprotein  (cytosol)

Subsystem: Glycine, serine and threonine metabolism